7,8-dihydroneopterin triphosphate biosynthesis in Agrococcus jejuensis

Class: Cofactor biosynthesis. Proteins placed by automatic annotation (unreviewed entries).

Sub-pathway: 7,8-dihydroneopterin triphosphate from GTP
Step 1 of 1: GTP cyclohydrolase I (EC 3.5.4.16). Genes: folE (SAMN04489720_1132, A0A1G8C1R8)
  GTP + H2O = 7,8-dihydroneopterin 3'-triphosphate + formate + H(+) [RHEA:17473]
